Organism: Oryza alta
Source: MapMan bin assignment (PLAZA 5.0)

6-dehydrogenase (13):
GWHGAZTO014734, GWHGAZTO014736, GWHGAZTO018876, GWHGAZTO024713, GWHGAZTO025387, GWHGAZTO026771, GWHGAZTO041747, GWHGAZTO066327, GWHGAZTO066330, GWHGAZTO074827, GWHGAZTO075313, GWHGAZTO076661, GWHGAZTO089461

Myo-inositol oxidation pathway (8):
GWHGAZTO008825, GWHGAZTO010958, GWHGAZTO039320, GWHGAZTO061191, GWHGAZTO063150, GWHGAZTO073501, GWHGAZTO088033, GWHGAZTO089118

MapMan bin: Carbohydrate metabolism > nucleotide sugar biosynthesis > UDP-D-glucuronic acid biosynthesis
Identifier: 3.13.3
Parent bin: Carbohydrate metabolism > nucleotide sugar biosynthesis
Child terms with annotated genes: Carbohydrate metabolism > nucleotide sugar biosynthesis > UDP-D-glucuronic acid biosynthesis > UDP-D-glucose 6-dehydrogenase (13); Carbohydrate metabolism > nucleotide sugar biosynthesis > UDP-D-glucuronic acid biosynthesis > myo-inositol oxidation pathway (MIOP) (8)
